Organism: Erigeron canadensis
Source: MapMan bin assignment (PLAZA 5.0)

Genes assigned to this bin (2):
- ECA240G1010
- ECA246G1101

MapMan bin: Coenzyme metabolism > NAD/NADP biosynthesis > NAD synthase
Identifier: 7.9.4
Parent bin: Coenzyme metabolism > NAD/NADP biosynthesis
